Fatty acid synthesis in Bacillus timonensis 10403023 (part 2 of 2)
Subsystem of AGORA2 Bacillus timonensis 10403023, a genome-scale metabolic model of Bacillus timonensis 10403023, version 2.01. It holds 124 reactions and 43 genes.

63. enoyl-[acyl-carrier-protein] reductase (NADH) (n-C12:1), EC 1.3.1.9
   H+ + NADH + trans-3-cis-5-dodecenoyl-[acyl-carrier protein] → cis-dodec-5-enoyl-[acyl-carrier protein] (n-C12:1) + NAD+  (cytosol)

64. 3-oxoacyl-[acyl-carrier-protein] synthase (n-C14:1), EC 2.3.1.41
   cis-dodec-5-enoyl-[acyl-carrier protein] (n-C12:1) + H+ + Malonyl-[acyl-carrier protein] → 3-oxo-cis-myristol-7-eoyl-[acyl-carrier protein] + acyl carrier protein + CO2  (cytosol)

65. 12-methyl-trans-tridec-2-enoyl-ACPNAD+ oxidoreductase (A-specific), EC 1.3.1.9
   12-methyl-trans-tridec-2-enoyl-ACP + H+ + NADH → 12-methyl-tridecanoyl-ACP + NAD+  (cytosol)
   Genes: g.23344.CDS.1350
   MetaNetX MNXR27723

66. 12-methyl-tridecanoyl-ACPmalonyl-[acyl-carrier-protein] C-acyltransferase (decarboxylating), EC 2.3.1.41
   12-methyl-tridecanoyl-ACP + H+ + Malonyl-[acyl-carrier protein] → 14-methyl-3-oxo-pentadecanoyl-ACP + acyl carrier protein + CO2  (cytosol)
   Genes: (g.23344.CDS.1019 or g.23344.CDS.1021 or g.23344.CDS.2083) and g.23344.CDS.1146
   MetaNetX MNXR47573

67. 14-methyl-3-oxo-pentadecanoyl-ACPNADP+ oxidoreductase, EC 1.1.1.100
   14-methyl-3-oxo-pentadecanoyl-ACP + H+ + NADPH ⇌ 14-methyl-3-hydroxy-pentadecanoyl-ACP + NADP+  (cytosol)
   Genes: g.23344.CDS.983 or g.23344.CDS.339 or g.23344.CDS.2787 or g.23344.CDS.150 or g.23344.CDS.2548 or g.23344.CDS.2867 or g.23344.CDS.2784 or g.23344.CDS.544 or g.23344.CDS.3212 or g.23344.CDS.595 or g.23344.CDS.4634 or g.23344.CDS.2933 or g.23344.CDS.137 or g.23344.CDS.1206 or g.23344.CDS.1419 or g.23344.CDS.1876 or g.23344.CDS.2138 or g.23344.CDS.686 or g.23344.CDS.1777 or g.23344.CDS.2778 or g.23344.CDS.1273
   MetaNetX MNXR27704

68. enoyl-[acyl-carrier-protein] reductase (NADH) (n-C14:0), EC 1.3.1.9
   H+ + NADH + trans-Tetradec-2-enoyl-[acyl-carrier protein] → Myristoyl-ACP (n-C14:0ACP) + NAD+  (cytosol)
   Genes: g.23344.CDS.1350
   MetaNetX MNXR68773

69. 3-oxoacyl-[acyl-carrier-protein] synthase (n-C16:0), EC 2.3.1.41
   H+ + Malonyl-[acyl-carrier protein] + Myristoyl-ACP (n-C14:0ACP) → 3-Oxohexadecanoyl-[acyl-carrier protein] + acyl carrier protein + CO2  (cytosol)
   Genes: g.23344.CDS.1146 and (g.23344.CDS.2083 or g.23344.CDS.1021 or g.23344.CDS.1019)
   MetaNetX MNXR81383

70. 3-oxoacyl-[acyl-carrier-protein] reductase (n-C16:0), EC 1.1.1.100
   3-Oxohexadecanoyl-[acyl-carrier protein] + H+ + NADPH ⇌ R-3-hydroxypalmitoyl-[acyl-carrier protein] + NADP+  (cytosol)
   Genes: g.23344.CDS.3212 or g.23344.CDS.2784 or g.23344.CDS.544 or g.23344.CDS.150 or g.23344.CDS.2867 or g.23344.CDS.2548 or g.23344.CDS.2787 or g.23344.CDS.983 or g.23344.CDS.339 or g.23344.CDS.1777 or g.23344.CDS.2778 or g.23344.CDS.1273 or g.23344.CDS.1876 or g.23344.CDS.2138 or g.23344.CDS.686 or g.23344.CDS.1419 or g.23344.CDS.1206 or g.23344.CDS.4634 or g.23344.CDS.137 or g.23344.CDS.2933 or g.23344.CDS.595
   MetaNetX MNXR68186

71. 14-methyl-trans-pentadec-2-enoyl-ACPNAD+ oxidoreductase (A-specific), EC 1.3.1.9
   14-methyl-trans-pentadec-2-enoyl-ACP + H+ + NADH → 14-methyl-pentadecanoyl-ACP + NAD+  (cytosol)
   Genes: g.23344.CDS.1350
   MetaNetX MNXR27724

72. enoyl-[acyl-carrier-protein] reductase (NADH) (n-C16:0), EC 1.3.1.9
   H+ + NADH + trans-Hexadec-2-enoyl-[acyl-carrier protein] → NAD+ + Palmitoyl-ACP (n-C16:0ACP)  (cytosol)
   Genes: g.23344.CDS.1350
   MetaNetX MNXR74372

73. 3-oxoacyl-[acyl-carrier-protein] synthase (n-C18:0), EC 2.3.1.41
   H+ + Malonyl-[acyl-carrier protein] + Palmitoyl-ACP (n-C16:0ACP) → 3-Oxooctadecanoyl-[acyl-carrier protein] + acyl carrier protein + CO2  (cytosol)
   Genes: (g.23344.CDS.1019 or g.23344.CDS.1021 or g.23344.CDS.2083) and g.23344.CDS.1146
   MetaNetX MNXR79893

74. 3-oxoacyl-[acyl-carrier-protein] reductase (n-C18:0), EC 1.1.1.100
   3-Oxooctadecanoyl-[acyl-carrier protein] + H+ + NADPH ⇌ (R)-3-Hydroxyoctadecanoyl-[acyl-carrier protein] + NADP+  (cytosol)
   Genes: g.23344.CDS.137 or g.23344.CDS.2933 or g.23344.CDS.4634 or g.23344.CDS.1206 or g.23344.CDS.595 or g.23344.CDS.1273 or g.23344.CDS.2778 or g.23344.CDS.1777 or g.23344.CDS.1419 or g.23344.CDS.2138 or g.23344.CDS.686 or g.23344.CDS.1876 or g.23344.CDS.2787 or g.23344.CDS.983 or g.23344.CDS.339 or g.23344.CDS.3212 or g.23344.CDS.2867 or g.23344.CDS.2548 or g.23344.CDS.150 or g.23344.CDS.544 or g.23344.CDS.2784
   MetaNetX MNXR27735

75. enoyl-[acyl-carrier-protein] reductase (NADH) (n-C18:0), EC 1.3.1.9
   H+ + NADH + trans-octadec-2-enoyl-[acyl-carrier protein] → NAD+ + Octadecanoyl-ACP (n-C18:0ACP)  (cytosol)
   Genes: g.23344.CDS.1350
   MetaNetX MNXR27738

76. enoyl-[acyl-carrier-protein] reductase (NADH) (n-C4:0), EC 1.3.1.9
   But-2-enoyl-[acyl-carrier protein] + H+ + NADH → Butyryl-ACP (n-C4:0ACP) + NAD+  (cytosol)
   Genes: g.23344.CDS.1350

77. 3-oxoacyl-[acyl-carrier-protein] synthase (n-C6:0), EC 2.3.1.41
   Butyryl-ACP (n-C4:0ACP) + H+ + Malonyl-[acyl-carrier protein] → 3-Oxohexanoyl-[acyl-carrier protein] + acyl carrier protein + CO2  (cytosol)
   Genes: g.23344.CDS.1146 and (g.23344.CDS.1021 or g.23344.CDS.2083 or g.23344.CDS.1019)
   MetaNetX MNXR81385

78. 3-oxoacyl-[acyl-carrier-protein] reductase (n-C6:0), EC 1.1.1.100
   3-Oxohexanoyl-[acyl-carrier protein] + H+ + NADPH ⇌ (R)-3-Hydroxyhexanoyl-[acyl-carrier protein] + NADP+  (cytosol)
   Genes: g.23344.CDS.1206 or g.23344.CDS.4634 or g.23344.CDS.137 or g.23344.CDS.2933 or g.23344.CDS.595 or g.23344.CDS.2778 or g.23344.CDS.1777 or g.23344.CDS.1273 or g.23344.CDS.1876 or g.23344.CDS.2138 or g.23344.CDS.686 or g.23344.CDS.1419 or g.23344.CDS.2787 or g.23344.CDS.983 or g.23344.CDS.339 or g.23344.CDS.3212 or g.23344.CDS.2784 or g.23344.CDS.544 or g.23344.CDS.150 or g.23344.CDS.2867 or g.23344.CDS.2548
   MetaNetX MNXR68190

79. 4-methyl-trans-pent-2-enoyl-ACPNAD+ oxidoreductase (A-specific), EC 1.3.1.9
   4-methyl-trans-pent-2-enoyl-ACP + H+ + NADH → 4-methyl-pentanoyl-ACP + NAD+  (cytosol)
   Genes: g.23344.CDS.1350
   MetaNetX MNXR27719

80. 4-methyl-pentanoyl-ACPmalonyl-[acyl-carrier-protein] C-acyltransferase (decarboxylating), EC 2.3.1.41
   4-methyl-pentanoyl-ACP + H+ + Malonyl-[acyl-carrier protein] → 6-methyl-3-oxo-heptanoyl-ACP + acyl carrier protein + CO2  (cytosol)
   Genes: g.23344.CDS.1146 and (g.23344.CDS.1019 or g.23344.CDS.2083 or g.23344.CDS.1021)
   MetaNetX MNXR47569

81. 6-methyl-3-oxo-heptanoyl-ACPNADP+ oxidoreductase, EC 1.1.1.100
   6-methyl-3-oxo-heptanoyl-ACP + H+ + NADPH ⇌ 6-methyl-3-hydroxy-heptanoyl-ACP + NADP+  (cytosol)
   Genes: g.23344.CDS.1273 or g.23344.CDS.1777 or g.23344.CDS.2778 or g.23344.CDS.2138 or g.23344.CDS.686 or g.23344.CDS.1876 or g.23344.CDS.1419 or g.23344.CDS.1206 or g.23344.CDS.2933 or g.23344.CDS.137 or g.23344.CDS.4634 or g.23344.CDS.595 or g.23344.CDS.3212 or g.23344.CDS.544 or g.23344.CDS.2784 or g.23344.CDS.2548 or g.23344.CDS.2867 or g.23344.CDS.150 or g.23344.CDS.2787 or g.23344.CDS.339 or g.23344.CDS.983
   MetaNetX MNXR27688

82. enoyl-[acyl-carrier-protein] reductase (NADH) (n-C6:0), EC 1.3.1.9
   H+ + NADH + trans-Hex-2-enoyl-[acyl-carrier protein] → Hexanoyl-ACP (n-C6:0ACP) + NAD+  (cytosol)
   Genes: g.23344.CDS.1350
   MetaNetX MNXR68780

83. 3-oxoacyl-[acyl-carrier-protein] synthase (n-C8:0), EC 2.3.1.41
   H+ + Hexanoyl-ACP (n-C6:0ACP) + Malonyl-[acyl-carrier protein] → 3-Oxooctanoyl-[acyl-carrier protein] + acyl carrier protein + CO2  (cytosol)
   Genes: g.23344.CDS.1146 and (g.23344.CDS.2083 or g.23344.CDS.1021 or g.23344.CDS.1019)
   MetaNetX MNXR81386

84. 3-oxoacyl-[acyl-carrier-protein] reductase (n-C8:0), EC 1.1.1.100
   3-Oxooctanoyl-[acyl-carrier protein] + H+ + NADPH ⇌ (R)-3-Hydroxyoctanoyl-[acyl-carrier protein] + NADP+  (cytosol)
   Genes: g.23344.CDS.544 or g.23344.CDS.2784 or g.23344.CDS.2867 or g.23344.CDS.2548 or g.23344.CDS.150 or g.23344.CDS.3212 or g.23344.CDS.983 or g.23344.CDS.339 or g.23344.CDS.2787 or g.23344.CDS.2138 or g.23344.CDS.686 or g.23344.CDS.1876 or g.23344.CDS.1419 or g.23344.CDS.1273 or g.23344.CDS.1777 or g.23344.CDS.2778 or g.23344.CDS.595 or g.23344.CDS.1206 or g.23344.CDS.137 or g.23344.CDS.2933 or g.23344.CDS.4634
   MetaNetX MNXR68191

85. 6-methyl-trans-hept-2-enoyl-ACPNAD+ oxidoreductase (A-specific), EC 1.3.1.9
   6-methyl-trans-hept-2-enoyl-ACP + H+ + NADH → 6-methyl-heptanoyl-ACP + NAD+  (cytosol)
   Genes: g.23344.CDS.1350
   MetaNetX MNXR27720

86. 6-methyl-heptanoyl-ACPmalonyl-[acyl-carrier-protein] C-acyltransferase (decarboxylating), EC 2.3.1.41
   6-methyl-heptanoyl-ACP + H+ + Malonyl-[acyl-carrier protein] → 8-methyl-3-oxo-nonanoyl-ACP + acyl carrier protein + CO2  (cytosol)
   Genes: g.23344.CDS.1146 and (g.23344.CDS.1019 or g.23344.CDS.1021 or g.23344.CDS.2083)
   MetaNetX MNXR47570

87. 8-methyl-3-oxo-nonanoyl-ACPNADP+ oxidoreductase, EC 1.1.1.100
   8-methyl-3-oxo-nonanoyl-ACP + H+ + NADPH ⇌ 8-methyl-3-hydroxy-nonanoyl-ACP + NADP+  (cytosol)
   Genes: g.23344.CDS.1419 or g.23344.CDS.2138 or g.23344.CDS.686 or g.23344.CDS.1876 or g.23344.CDS.1273 or g.23344.CDS.1777 or g.23344.CDS.2778 or g.23344.CDS.595 or g.23344.CDS.137 or g.23344.CDS.2933 or g.23344.CDS.4634 or g.23344.CDS.1206 or g.23344.CDS.2867 or g.23344.CDS.2548 or g.23344.CDS.150 or g.23344.CDS.544 or g.23344.CDS.2784 or g.23344.CDS.3212 or g.23344.CDS.339 or g.23344.CDS.983 or g.23344.CDS.2787
   MetaNetX MNXR27692

88. enoyl-[acyl-carrier-protein] reductase (NADH) (n-C8:0), EC 1.3.1.9
   H+ + NADH + trans-Oct-2-enoyl-[acyl-carrier protein] → NAD+ + Octanoyl-ACP (n-C8:0ACP)  (cytosol)
   Genes: g.23344.CDS.1350
   MetaNetX MNXR68782

89. 3-oxoacyl-[acyl-carrier-protein] synthase (n-C10:0), EC 2.3.1.41
   H+ + Malonyl-[acyl-carrier protein] + Octanoyl-ACP (n-C8:0ACP) → 3-Oxodecanoyl-[acyl-carrier protein] + acyl carrier protein + CO2  (cytosol)
   Genes: g.23344.CDS.1146 and (g.23344.CDS.1021 or g.23344.CDS.2083 or g.23344.CDS.1019)
   MetaNetX MNXR81380

90. 3-oxoacyl-[acyl-carrier-protein] reductase (n-C10:0), EC 1.1.1.100
   3-Oxodecanoyl-[acyl-carrier protein] + H+ + NADPH ⇌ (R)-3-Hydroxydecanoyl-[acyl-carrier protein] + NADP+  (cytosol)
   Genes: g.23344.CDS.2778 or g.23344.CDS.1777 or g.23344.CDS.1273 or g.23344.CDS.1419 or g.23344.CDS.1876 or g.23344.CDS.2138 or g.23344.CDS.686 or g.23344.CDS.4634 or g.23344.CDS.137 or g.23344.CDS.2933 or g.23344.CDS.1206 or g.23344.CDS.595 or g.23344.CDS.3212 or g.23344.CDS.150 or g.23344.CDS.2548 or g.23344.CDS.2867 or g.23344.CDS.2784 or g.23344.CDS.544 or g.23344.CDS.2787 or g.23344.CDS.339 or g.23344.CDS.983
   MetaNetX MNXR68183

91. 8-methyl-trans-non-2-enoyl-ACPNAD+ oxidoreductase (A-specific), EC 1.3.1.9
   8-methyl-trans-non-2-enoyl-ACP + H+ + NADH → 8-methyl-nonanoyl-ACP + NAD+  (cytosol)
   Genes: g.23344.CDS.1350
   MetaNetX MNXR27721

92. 8-methyl-nonanoyl-ACPmalonyl-[acyl-carrier-protein] C-acyltransferase (decarboxylating), EC 2.3.1.41
   8-methyl-nonanoyl-ACP + H+ + Malonyl-[acyl-carrier protein] → 10-methyl-3-oxo-undecanoyl-ACP + acyl carrier protein + CO2  (cytosol)
   Genes: g.23344.CDS.1146 and (g.23344.CDS.1019 or g.23344.CDS.1021 or g.23344.CDS.2083)
   MetaNetX MNXR47571

93. 10-methyl-3-oxo-undecanoyl-ACPNADP+ oxidoreductase, EC 1.1.1.100
   10-methyl-3-oxo-undecanoyl-ACP + H+ + NADPH ⇌ 10-methyl-3-hydroxy-undecanoyl-ACP + NADP+  (cytosol)
   Genes: g.23344.CDS.595 or g.23344.CDS.1206 or g.23344.CDS.4634 or g.23344.CDS.137 or g.23344.CDS.2933 or g.23344.CDS.1876 or g.23344.CDS.2138 or g.23344.CDS.686 or g.23344.CDS.1419 or g.23344.CDS.1777 or g.23344.CDS.2778 or g.23344.CDS.1273 or g.23344.CDS.339 or g.23344.CDS.983 or g.23344.CDS.2787 or g.23344.CDS.2784 or g.23344.CDS.544 or g.23344.CDS.150 or g.23344.CDS.2867 or g.23344.CDS.2548 or g.23344.CDS.3212
   MetaNetX MNXR27696

94. 3-hydroxyacyl-CoA dehydratase (3-hydroxyisobutyryl-CoA), EC 4.2.1.17
   2-Methylprop-2-enoyl-CoA + H2O → (S)-3-Hydroxyisobutyryl-CoA  (cytosol)
   Genes: g.23344.CDS.416 or g.23344.CDS.3841 or g.23344.CDS.1908 or g.23344.CDS.1107 or g.23344.CDS.2934 or g.23344.CDS.2837
   MetaNetX MNXR32870

95. 3-hydroxyacyl-CoA ((R)-3-hydroxybutanoyl-CoA), EC 4.2.1.55
   (R)-3-hydroxybutanoyl-CoA(4-) ⇌ crotonoyl-CoA(4-) + H2O  (cytosol)
   Genes: g.23344.CDS.1182
   MetaNetX MNXR154

96. 3-hydroxyacyl-CoA dehydratase (3-hydroxybutanoyl-CoA), EC 4.2.1.17
   (S)-3-hydroxybutanoyl-CoA(4-) ⇌ crotonoyl-CoA(4-) + H2O  (cytosol)
   Genes: g.23344.CDS.416 or g.23344.CDS.3841 or g.23344.CDS.2934 or g.23344.CDS.2837 or g.23344.CDS.1107 or g.23344.CDS.1908
   MetaNetX MNXR1863

97. 2-Methylprop-2-enoyl-CoA (2-Methylbut-2-enoyl-CoA), EC 4.2.1.17
   2-methylcrotonoyl-CoA(4-) + H2O ⇌ (2S,3S)-3-hydroxy-2-methylbutanoyl-CoA(4-)  (cytosol)
   Genes: (g.23344.CDS.1908 or g.23344.CDS.1107 or g.23344.CDS.2934 or g.23344.CDS.2837 or g.23344.CDS.416 or g.23344.CDS.3841) or g.23344.CDS.1503
   MetaNetX MNXR1873

98. 3-hydroxyacyl-CoA dehydrogenase (2-Methylacetoacetyl-CoA), EC 1.1.1.35
   (2S,3S)-3-hydroxy-2-methylbutanoyl-CoA(4-) + NAD+ ⇌ 2-methylacetoacetyl-CoA(4-) + H+ + NADH  (cytosol)
   Genes: ((g.23344.CDS.1503 or g.23344.CDS.2685 or g.23344.CDS.1766) and g.23344.CDS.1503) or (g.23344.CDS.1766 or g.23344.CDS.2685 or g.23344.CDS.1503)
   MetaNetX MNXR2909

99. fatty-acid--CoA ligase (tetradecanoate)
   ATP + CoA + tetradecanoate (n-C14:0) ⇌ AMP + Diphosphate + Tetradecanoyl-CoA (n-C14:0CoA)  (cytosol)
   Genes: g.23344.CDS.858 or g.23344.CDS.1835 or g.23344.CDS.1483 or g.23344.CDS.1946 or g.23344.CDS.1970 or g.23344.CDS.2292 or g.23344.CDS.3117
   MetaNetX MNXR99145

100. C160 Fatty Acid Activation, EC 6.2.1.3
   ATP + CoA + Hexadecanoate (n-C16:0) → AMP + Palmitoyl-CoA (n-C16:0CoA) + Diphosphate  (cytosol)
   Genes: g.23344.CDS.1835 or g.23344.CDS.1483 or g.23344.CDS.858 or g.23344.CDS.1946 or g.23344.CDS.3117 or g.23344.CDS.2292 or g.23344.CDS.1970

101. Fatty-Acid- Coenzyme A Ligase (Hexadecenoate)
   ATP + CoA + Hexadecenoate (n-C16:1) ⇌ AMP + Hexadecenoyl-CoA (n-C16:1CoA) + Diphosphate  (cytosol)
   Genes: g.23344.CDS.1970 or g.23344.CDS.2292 or g.23344.CDS.3117 or g.23344.CDS.1946 or g.23344.CDS.858 or g.23344.CDS.1835 or g.23344.CDS.1483
   MetaNetX MNXR99156

102. C180 Fatty Acid Activation, EC 6.2.1.3
   ATP + CoA + octadecanoate (n-C18:0) → AMP + Diphosphate + Stearoyl-CoA (n-C18:0CoA)  (cytosol)
   Genes: g.23344.CDS.1946 or g.23344.CDS.1835 or g.23344.CDS.1483 or g.23344.CDS.858 or g.23344.CDS.3117 or g.23344.CDS.1970 or g.23344.CDS.2292

103. C181 Fatty Acid Activation, EC 6.2.1.3
   ATP + CoA + octadecenoate (n-C18:1) → AMP + Octadecenoyl-CoA (n-C18:1CoA) + Diphosphate  (cytosol)
   Genes: g.23344.CDS.1946 or g.23344.CDS.858 or g.23344.CDS.1483 or g.23344.CDS.1835 or g.23344.CDS.1970 or g.23344.CDS.2292 or g.23344.CDS.3117

104. fatty-acid--CoA ligase (ANTEISO15), EC 6.2.1.3
   ATP + CoA + Fatty acid (Anteiso-C15:0) ⇌ fa4coa,Anteiso-C15:0 CoA Anteisopentadecanoyl-CoA + AMP + Diphosphate  (cytosol)
   Genes: g.23344.CDS.2292 or g.23344.CDS.1970 or g.23344.CDS.3117 or g.23344.CDS.1946 or g.23344.CDS.858 or g.23344.CDS.1835 or g.23344.CDS.1483
   MetaNetX MNXR27602

105. fatty-acid--CoA ligase (ANTEISO17), EC 6.2.1.3
   ATP + CoA + Fatty acid (Anteiso-C17:0) ⇌ fa12coa,Anteiso-C17:0 CoA Anteisoheptadecanoyl-CoA + AMP + Diphosphate  (cytosol)
   Genes: g.23344.CDS.1970 or g.23344.CDS.2292 or g.23344.CDS.3117 or g.23344.CDS.858 or g.23344.CDS.1835 or g.23344.CDS.1483 or g.23344.CDS.1946
   MetaNetX MNXR27605

106. fatty-acid--CoA ligase (ISO14), EC 6.2.1.3
   ATP + CoA + Fatty acid (Iso-C14:0) ⇌ AMP + fa1coa,Iso-C14:0 CoA Isotetradecanoyl-CoA + Diphosphate  (cytosol)
   Genes: g.23344.CDS.3117 or g.23344.CDS.2292 or g.23344.CDS.1970 or g.23344.CDS.1946 or g.23344.CDS.1835 or g.23344.CDS.1483 or g.23344.CDS.858
   MetaNetX MNXR27601

107. fatty-acid--CoA ligase (ISO15), EC 6.2.1.3
   ATP + CoA + Fatty acid (Iso-C15:0) ⇌ AMP + fa3coa,Iso-C15:0 CoA Isopentadecanoyl-CoA + Diphosphate  (cytosol)
   Genes: g.23344.CDS.1946 or g.23344.CDS.1835 or g.23344.CDS.1483 or g.23344.CDS.858 or g.23344.CDS.3117 or g.23344.CDS.1970 or g.23344.CDS.2292
   MetaNetX MNXR27603

108. fatty-acid--CoA ligase (ISO16), EC 6.2.1.3
   ATP + CoA + Fatty acid (iso-C16:0) ⇌ AMP + fa6coa,Iso-C16:0 CoA Isohexadecanoyl-CoA + Diphosphate  (cytosol)
   Genes: g.23344.CDS.2292 or g.23344.CDS.1970 or g.23344.CDS.3117 or g.23344.CDS.1946 or g.23344.CDS.858 or g.23344.CDS.1483 or g.23344.CDS.1835
   MetaNetX MNXR27604

109. fatty-acid--CoA ligase (ISO17), EC 6.2.1.3
   ATP + CoA + Fatty acid (Iso-C17:0) ⇌ AMP + fa11coa, Iso-C17:0 CoA Isoheptadecanoyl-CoA + Diphosphate  (cytosol)
   Genes: g.23344.CDS.3117 or g.23344.CDS.2292 or g.23344.CDS.1970 or g.23344.CDS.1483 or g.23344.CDS.1835 or g.23344.CDS.858 or g.23344.CDS.1946
   MetaNetX MNXR27606

110. 3-hydroxyacyl-CoA dehydrogenase (acetoacetyl-CoA), EC 1.1.1.35
   Acetoacetyl-CoA + H+ + NADH ⇌ (S)-3-hydroxybutanoyl-CoA(4-) + NAD+  (cytosol)
   Genes: ((g.23344.CDS.1503 or g.23344.CDS.1766 or g.23344.CDS.2685) and g.23344.CDS.1503) or (g.23344.CDS.1766 or g.23344.CDS.2685 or g.23344.CDS.1503)
   MetaNetX MNXR2899

111. 3-hydroxyacyl-CoA dehydrogenase (3-oxohexanoyl-CoA), EC 1.1.1.35
   3-Oxohexanoyl-CoA + H+ + NADH ⇌ (S)-3-Hydroxyhexanoyl-CoA + NAD+  (cytosol)
   Genes: (g.23344.CDS.1503 and (g.23344.CDS.2685 or g.23344.CDS.1766 or g.23344.CDS.1503)) or (g.23344.CDS.1503 or g.23344.CDS.1766 or g.23344.CDS.2685)
   MetaNetX MNXR2901

112. 3-hydroxyacyl-CoA dehydrogenase (3-oxooctanoyl-CoA), EC 1.1.1.35
   3-Oxooctanoyl-CoA + H+ + NADH ⇌ (S)-3-Hydroxyoctanoyl-CoA + NAD+  (cytosol)
   Genes: (g.23344.CDS.1503 and (g.23344.CDS.1766 or g.23344.CDS.2685 or g.23344.CDS.1503)) or (g.23344.CDS.1766 or g.23344.CDS.2685 or g.23344.CDS.1503)
   MetaNetX MNXR2902

113. 3-hydroxyacyl-CoA dehydratase (3-hydroxyoctanoyl-CoA), EC 4.2.1.17
   (S)-3-Hydroxyoctanoyl-CoA ⇌ H2O + trans-Oct-2-enoyl-CoA  (cytosol)
   Genes: g.23344.CDS.1908 or g.23344.CDS.1107 or g.23344.CDS.2934 or g.23344.CDS.2837 or g.23344.CDS.3841 or g.23344.CDS.416
   MetaNetX MNXR1867

114. 3-hydroxyacyl-CoA dehydrogenase (3-oxodecanoyl-CoA), EC 1.1.1.35
   3-Oxodecanoyl-CoA + H+ + NADH ⇌ (S)-3-Hydroxydecanoyl-CoA + NAD+  (cytosol)
   Genes: (g.23344.CDS.1503 and (g.23344.CDS.1503 or g.23344.CDS.2685 or g.23344.CDS.1766)) or (g.23344.CDS.1766 or g.23344.CDS.2685 or g.23344.CDS.1503)
   MetaNetX MNXR2903

115. 3-hydroxyacyl-CoA dehydratase (3-hydroxydecanoyl-CoA), EC 4.2.1.17
   (S)-3-Hydroxydecanoyl-CoA ⇌ trans-Dec-2-enoyl-CoA + H2O  (cytosol)
   Genes: g.23344.CDS.3841 or g.23344.CDS.416 or g.23344.CDS.1908 or g.23344.CDS.1107 or g.23344.CDS.2837 or g.23344.CDS.2934
   MetaNetX MNXR1868

116. 3-hydroxyacyl-CoA dehydrogenase (3-oxododecanoyl-CoA), EC 1.1.1.35
   3-Oxododecanoyl-CoA + H+ + NADH ⇌ (S)-3-Hydroxydodecanoyl-CoA + NAD+  (cytosol)
   Genes: ((g.23344.CDS.1766 or g.23344.CDS.2685 or g.23344.CDS.1503) and g.23344.CDS.1503) or (g.23344.CDS.1503 or g.23344.CDS.1766 or g.23344.CDS.2685)
   MetaNetX MNXR2904

117. 3-hydroxyacyl-CoA dehydratase (3-hydroxydodecanoyl-CoA), EC 4.2.1.17
   (S)-3-Hydroxydodecanoyl-CoA ⇌ trans-Dodec-2-enoyl-CoA + H2O  (cytosol)
   Genes: g.23344.CDS.3841 or g.23344.CDS.416 or g.23344.CDS.1107 or g.23344.CDS.2934 or g.23344.CDS.2837 or g.23344.CDS.1908
   MetaNetX MNXR1869

118. 3-hydroxyacyl-CoA dehydrogenase (3-oxotetradecanoyl-CoA), EC 1.1.1.35
   3-Oxotetradecanoyl-CoA + H+ + NADH ⇌ (S)-3-Hydroxytetradecanoyl-CoA + NAD+  (cytosol)
   Genes: ((g.23344.CDS.1766 or g.23344.CDS.2685 or g.23344.CDS.1503) and g.23344.CDS.1503) or (g.23344.CDS.1766 or g.23344.CDS.2685 or g.23344.CDS.1503)
   MetaNetX MNXR2905

119. 3-hydroxyacyl-CoA dehydratase (3-hydroxytetradecanoyl-CoA), EC 4.2.1.17
   (S)-3-Hydroxytetradecanoyl-CoA ⇌ H2O + trans-Tetradec-2-enoyl-CoA  (cytosol)
   Genes: g.23344.CDS.2837 or g.23344.CDS.2934 or g.23344.CDS.1107 or g.23344.CDS.1908 or g.23344.CDS.416 or g.23344.CDS.3841
   MetaNetX MNXR1870

120. 3-hydroxyacyl-CoA dehydrogenase (3-oxohexadecanoyl-CoA), EC 1.1.1.35
   3-oxopalmitoyl-CoA(4-) + H+ + NADH ⇌ (S)-3-Hydroxyhexadecanoyl-CoA + NAD+  (cytosol)
   Genes: ((g.23344.CDS.1766 or g.23344.CDS.2685 or g.23344.CDS.1503) and g.23344.CDS.1503) or (g.23344.CDS.1503 or g.23344.CDS.1766 or g.23344.CDS.2685)
   MetaNetX MNXR2906

121. 3-hydroxyacyl-CoA dehydratase (3-hydroxyhexadecanoyl-CoA), EC 4.2.1.17
   (S)-3-Hydroxyhexadecanoyl-CoA ⇌ H2O + trans-Hexadec-2-enoyl-CoA  (cytosol)
   Genes: g.23344.CDS.1107 or g.23344.CDS.2837 or g.23344.CDS.2934 or g.23344.CDS.1908 or g.23344.CDS.3841 or g.23344.CDS.416
   MetaNetX MNXR1871

122. 3-hydroxyadipyl-CoA dehydrogenase (NADH), EC 1.1.1.35
   (3S)-3-Hydroxyadipyl-CoA + NAD+ → H+ + NADH + 3-Oxoadipyl-CoA  (cytosol)
   Genes: ((g.23344.CDS.1503 or g.23344.CDS.1766 or g.23344.CDS.2685) and g.23344.CDS.1503) or (g.23344.CDS.1766 or g.23344.CDS.2685 or g.23344.CDS.1503)
   MetaNetX MNXR60328

123. beta-ketoacyl-ACP synthase, EC 2.3.1.41
   Acetyl-ACP + H+ + Malonyl-[acyl-carrier protein] → acyl carrier protein + Acetoacetyl-ACP + CO2  (cytosol)
   Genes: g.23344.CDS.1146 and (g.23344.CDS.1019 or g.23344.CDS.2083 or g.23344.CDS.1021)
   MetaNetX MNXR83172

124. 3-oxoacyl-[acyl-carrier-protein] reductase (n-C4:0), EC 1.1.1.100
   Acetoacetyl-ACP + H+ + NADPH ⇌ (3R)-3-Hydroxyacyl-[acyl-carrier protein] + NADP+  (cytosol)
   Genes: g.23344.CDS.3212 or g.23344.CDS.150 or g.23344.CDS.2548 or g.23344.CDS.2867 or g.23344.CDS.2784 or g.23344.CDS.544 or g.23344.CDS.2787 or g.23344.CDS.983 or g.23344.CDS.339 or g.23344.CDS.2778 or g.23344.CDS.1777 or g.23344.CDS.1273 or g.23344.CDS.1419 or g.23344.CDS.1876 or g.23344.CDS.2138 or g.23344.CDS.686 or g.23344.CDS.4634 or g.23344.CDS.2933 or g.23344.CDS.137 or g.23344.CDS.1206 or g.23344.CDS.595
   MetaNetX MNXR74285